A KEGG organism pathway
Organism: Methylobacter arcticus (Prokaryotes > Bacteria > other Gammaproteobacteria > Methylobacter)
Derived from the reference map by orthology, which does not show that the pathway is active here.
Only part of this genome's gene assignments is listed here.

[Reactions]
- Deamino-NAD+ => Nicotinate D-ribonucleotide. Deamino-NAD+ + H2O <=> AMP + Nicotinate D-ribonucleotide (R03004, EC 3.6.1.9). Catalysed by nucleoside triphosphate diphosphatase: mazG (ABXJ76_02445).
- NAD+ => Nicotinamide D-ribonucleotide. NAD+ + H2O <=> AMP + Nicotinamide D-ribonucleotide (R00103, EC 3.6.1.9). Catalysed by nucleoside triphosphate diphosphatase: mazG.

This pathway is Nicotinate and nicotinamide metabolism - Methylobacter arcticus.
KEGG pathway maac00760
Class: Metabolism > Metabolism of cofactors and vitamins
